One subsystem of EMBL GEMs Rhizobium favelukesii LPU83, a genome-scale metabolic model of Rhizobium favelukesii LPU83: 4 reactions and 2 genes.
The model file names no subsystems; reactions are grouped by the subsystem or pathway that their identifiers have in BiGG, VMH, KEGG or MetaCyc, so a group may be only a fragment of its pathway.

1. D-galactarte transport via proton symport, reversible
   D-Galactarate [extracellular space] + H+ [extracellular space] <=> D-Galactarate [cytosol] + H+ [cytosol]

2. 3-hydroxycinnamic acid transport via proton symport, reversible
   3-hydroxycinnamic acid [extracellular space] + H+ [extracellular space] <=> 3-hydroxycinnamic acid [cytosol] + H+ [cytosol]
   Genes: WP_024313987.1

3. 3-(3-hydroxyphenyl)propionate transport via proton symport, reversible
   3-(3-hydroxy-phenyl)propionate [extracellular space] + H+ [extracellular space] <=> 3-(3-hydroxy-phenyl)propionate [cytosol] + H+ [cytosol]
   Genes: WP_024313987.1

4. 3-phenylpropionate transport via proton symport, reversible
   H+ [extracellular space] + Phenylpropanoate [extracellular space] <=> H+ [cytosol] + Phenylpropanoate [cytosol]
   Genes: WP_024312789.1

Subsystem: Putative Transporters